RNA processing > RNA modification > thiolation > CTU1-URM1 pathway > sulfur carrier protein (URM1)
Zostera marina, MapMan bin assignment (PLAZA 5.0)

Identifier: 16.5.5.1.2
Parent bin: RNA processing > RNA modification > thiolation > CTU1-URM1 pathway

Genes assigned to this bin (1):
- Zosma01g24690
